Organism: Legionella clemsonensis. Proteins placed by automatic annotation (unreviewed entries).

Other members. Genes: lspA (clem_04600, A0A222P0W7)

Pathway: lipoprotein biosynthesis (signal peptide cleavage) (protein modification) in Legionella clemsonensis.
